A KEGG organism pathway
Organism: Liberibacter crescens (Prokaryotes > Bacteria > Alphaproteobacteria > Liberibacter)
Genes are placed on KEGG's reference pathway by orthology. The organism may not use every step.

Reaction sequence 1 (genes listed for only part of it)
1) UDP-N-acetyl-alpha-D-glucosamine => UDP-3-O-(3-hydroxytetradecanoyl)-N-acetylglucosamine. (3R)-3-Hydroxytetradecanoyl-[acyl-carrier protein] + UDP-N-acetyl-alpha-D-glucosamine <=> Acyl-carrier protein + UDP-3-O-(3-hydroxytetradecanoyl)-N-acetylglucosamine (R04567, EC 2.3.1.129). Catalysed by UDP-N-acetylglucosamine acyltransferase: B488_00500.
2) UDP-3-O-(3-hydroxytetradecanoyl)-N-acetylglucosamine => UDP-3-O-(3-hydroxytetradecanoyl)-D-glucosamine. UDP-3-O-(3-hydroxytetradecanoyl)-N-acetylglucosamine + H2O <=> UDP-3-O-(3-hydroxytetradecanoyl)-D-glucosamine + Acetate (R04587, EC 3.5.1.108). Catalysed by UDP-3-O-[3-hydroxymyristoyl] N-acetylglucosamine deacetylase: B488_05980.
3) UDP-3-O-(3-hydroxytetradecanoyl)-D-glucosamine => UDP-2,3-bis(3-hydroxytetradecanoyl)glucosamine. UDP-3-O-(3-hydroxytetradecanoyl)-D-glucosamine + (3R)-3-Hydroxytetradecanoyl-[acyl-carrier protein] <=> UDP-2,3-bis(3-hydroxytetradecanoyl)glucosamine + Acyl-carrier protein (R04550, EC 2.3.1.191). Catalysed by UDP-3-O-[3-hydroxymyristoyl] glucosamine N-acyltransferase: B488_00480.
4) UDP-2,3-bis(3-hydroxytetradecanoyl)glucosamine => Lipid X. UDP-2,3-bis(3-hydroxytetradecanoyl)glucosamine + H2O <=> UMP + Lipid X (R04549, EC 3.6.1.54). Catalysed by UDP-2,3-diacylglucosamine hydrolase: B488_00510.
5) UDP-2,3-bis(3-hydroxytetradecanoyl)glucosamine + Lipid X => Lipid A disaccharide. UDP-2,3-bis(3-hydroxytetradecanoyl)glucosamine + Lipid X <=> UDP + Lipid A disaccharide (R04606, EC 2.4.1.182). Catalysed by lipid-A-disaccharide synthase: B488_00520.
6) Lipid A disaccharide => 2,3,2'3'-Tetrakis(3-hydroxytetradecanoyl)-D-glucosaminyl-1,6-beta-D-glucosamine 1,4'-bisphosphate. ATP + Lipid A disaccharide <=> ADP + 2,3,2'3'-Tetrakis(3-hydroxytetradecanoyl)-D-glucosaminyl-1,6-beta-D-glucosamine 1,4'-bisphosphate (R04657, EC 2.7.1.130). Catalysed by tetraacyldisaccharide 4'-kinase: B488_02350.
7) 2,3,2'3'-Tetrakis(3-hydroxytetradecanoyl)-D-glucosaminyl-1,6-beta-D-glucosamine 1,4'-bisphosphate => 3-Deoxy-D-manno-octulosonyl-lipid IV(A). 2,3,2'3'-Tetrakis(3-hydroxytetradecanoyl)-D-glucosaminyl-1,6-beta-D-glucosamine 1,4'-bisphosphate + CMP-3-deoxy-D-manno-octulosonate <=> 3-Deoxy-D-manno-octulosonyl-lipid IV(A) + CMP (R04658, EC 2.4.99.12). Catalysed by 3-deoxy-D-manno-octulosonic-acid transferase: B488_02330.
8) 3-Deoxy-D-manno-octulosonyl-lipid IV(A) => KDO2-lipid IVA. 3-Deoxy-D-manno-octulosonyl-lipid IV(A) + CMP-3-deoxy-D-manno-octulosonate <=> KDO2-lipid IVA + CMP (R05074, EC 2.4.99.13). Catalysed by 3-deoxy-D-manno-octulosonic-acid transferase: B488_02330.
9) KDO2-lipid IVA => Lauroyl-KDO2-lipid IV(A). Dodecanoyl-[acyl-carrier protein] + KDO2-lipid IVA <=> Lauroyl-KDO2-lipid IV(A) + Acyl-carrier protein (R05146, EC 2.3.1.241). Catalysed by Kdo2-lipid IVA lauroyltransferase/acyltransferase: B488_09710.
10) Lauroyl-KDO2-lipid IV(A) => KDO2-lipid A. Reaction R05075. No gene is listed for this step.

Further reactions
1-Dephospho-KDO2-lipid A => 1-PEtN-KDO2-lipid A. Phosphatidylethanolamine + 1-Dephospho-KDO2-lipid A <=> Diacylglycerol + 1-PEtN-KDO2-lipid A (R12202, EC 2.7.8.43). Catalysed by lipid A ethanolaminephosphotransferase: B488_06610.
KDO2-lipid A => KDO2-lipid A 1-(2-aminoethyl diphosphate). Phosphatidylethanolamine + KDO2-lipid A <=> Diacylglycerol + KDO2-lipid A 1-(2-aminoethyl diphosphate) (R11555, EC 2.7.8.43). Catalysed by lipid A ethanolaminephosphotransferase: B488_06610.
KDO2-lipid A 1-(2-aminoethyl diphosphate) => KDO2-lipid A 1,4'-bis(2-aminoethyl diphosphate). Phosphatidylethanolamine + KDO2-lipid A 1-(2-aminoethyl diphosphate) <=> Diacylglycerol + KDO2-lipid A 1,4'-bis(2-aminoethyl diphosphate) (R11557, EC 2.7.8.43). Catalysed by lipid A ethanolaminephosphotransferase: B488_06610.
Octadecanoyl-[acyl-carrier protein] + H. pylori KDO2-lipid IVA <=> Stearoyl-KDO2-lipid IVA + Acyl-carrier protein (R12193, EC 2.3.1.-). Catalysed by Kdo2-lipid IVA lauroyltransferase/acyltransferase: B488_09710.
3-Deoxy-D-manno-octulosonyl-lipid IV(A) + CMP-3-deoxy-D-manno-octulosonate <=> Di[3-deoxy-D-manno-octulosonyl]-lipid IV(A) + CMP (R06285, EC 2.4.99.13). Catalysed by 3-deoxy-D-manno-octulosonic-acid transferase: B488_02330.

This pathway is Lipopolysaccharide biosynthesis - Liberibacter crescens.
KEGG pathway lcc00540
Class: Metabolism > Glycan biosynthesis and metabolism
